Organism: Fragaria vesca. PlantSEED functional roles with their genes and reactions; genes were assigned by protein similarity to curated Arabidopsis enzymes.

Adenylylsulfate kinase (EC 2.7.1.25)
  genes: mrna05754.1-v1.0-hybrid
  ATP + APS <=> ADP + 3-phosphoadenylylsulfate + H+
Sulfate adenylyltransferase (EC 2.7.7.4)
  genes: mrna29029.1-v1.0-hybrid, mrna08497.1-v1.0-hybrid
  PPi + APS => ATP + Sulfate + H+
Sulfite oxidase (EC 1.8.3.1)
  genes: mrna25882.1-v1.0-hybrid, mrna25875.1-v1.0-hybrid
  H2O + O2 + Sulfite => H2O2 + Sulfate + H+
Adenylyl-sulfate reductase [glutathione] (EC 1.8.4.9)
  genes: mrna19636.1-v1.0-hybrid
  AMP + H+ + Sulfite + Oxidized glutathione <=> 2 GSH + APS
Ferredoxin--sulfite reductase (EC 1.8.7.1)
  genes: mrna14691.1-v1.0-hybrid
  3 H2O + H2S + 6 Oxidized-ferredoxins <=> 6 H+ + Sulfite + 6 Reduced-ferredoxins

PlantSEED subsystem: Sulfur metabolism.
Class: Cofactors; Other; other
MetaCyc pathways covered: sulfite oxidation IV; sulfate activation for sulfonation; assimilatory sulfate reduction II